Unassigned in Pseudomonas stutzeri ATCC 17588 LMG 11199
Subsystem of AGORA2 Pseudomonas stutzeri ATCC 17588 LMG 11199, a genome-scale metabolic model of Pseudomonas stutzeri ATCC 17588 LMG 11199, version 2.01. It holds 6 reactions and 7 genes.
Reactions are grouped by the subsystem they have in other AGORA2 strains.

1. Oxaloacetate Decarboxylase, EC 1.1.1.38, 1.1.1.40, 4.1.1.-, 4.1.1.3
   H+ + Oxaloacetate → CO2 + Pyruvate  (cytoplasm)
   Genes: Psudomonas_stutzeri_ATCC_17588_LMG_11199__.RAST.CDS.1248 or Psudomonas_stutzeri_ATCC_17588_LMG_11199__.RAST.CDS.1247
   KEGG R00219; MetaNetX MNXR102097

2. Propanoate:CoA ligase (AMP-forming) irreversible
   ATP + H+ + Propionate → Propinol adenylate + Diphosphate  (cytoplasm)
   Genes: Psudomonas_stutzeri_ATCC_17588_LMG_11199__.RAST.CDS.2805 or Psudomonas_stutzeri_ATCC_17588_LMG_11199__.RAST.CDS.3248

3. Propinol Adenylate:Coa Ligase (AMP-Forming) Ec:6.2.1.17 Ec:6.2.1.1
   Propinol adenylate + CoA ⇌ AMP + H+ + Propanoyl-CoA  (cytoplasm)
   Genes: Psudomonas_stutzeri_ATCC_17588_LMG_11199__.RAST.CDS.2805 or Psudomonas_stutzeri_ATCC_17588_LMG_11199__.RAST.CDS.3248
   MetaNetX MNXR5630

4. ATP:(R)-Glycerate 3-Phosphotransferase Ec:2.7.1.31
   ATP + D-glycerate → 3-Phospho-D-glycerate + ADP + H+  (cytoplasm)
   Genes: Psudomonas_stutzeri_ATCC_17588_LMG_11199__.RAST.CDS.1960
   MetaNetX MNXR2756

5. Isocitrate:NADP+ Oxidoreductase (Decarboxylating) Ec:1.1.1.42
   Isocitrate + NADP+ ⇌ oxalatosuccinate(3-) + H+ + NADPH  (cytoplasm)
   Genes: Psudomonas_stutzeri_ATCC_17588_LMG_11199__.RAST.CDS.3435 or Psudomonas_stutzeri_ATCC_17588_LMG_11199__.RAST.CDS.3433
   KEGG R01899; MetaNetX MNXR105340

6. Oxalosuccinate:NADP+ Oxidoreductase (Decarboxylating) Ec:1.1.1.42
   oxalatosuccinate(3-) + H+ → 2-Oxoglutarate + CO2  (cytoplasm)
   Genes: Psudomonas_stutzeri_ATCC_17588_LMG_11199__.RAST.CDS.3435 or Psudomonas_stutzeri_ATCC_17588_LMG_11199__.RAST.CDS.3433
   KEGG R00268; MetaNetX MNXR105305

Genes: Psudomonas_stutzeri_ATCC_17588_LMG_11199__.RAST.CDS.1248, Psudomonas_stutzeri_ATCC_17588_LMG_11199__.RAST.CDS.1247, Psudomonas_stutzeri_ATCC_17588_LMG_11199__.RAST.CDS.3435, Psudomonas_stutzeri_ATCC_17588_LMG_11199__.RAST.CDS.3433, Psudomonas_stutzeri_ATCC_17588_LMG_11199__.RAST.CDS.2805, Psudomonas_stutzeri_ATCC_17588_LMG_11199__.RAST.CDS.3248, Psudomonas_stutzeri_ATCC_17588_LMG_11199__.RAST.CDS.1960